Organism: Rattus norvegicus (translated from human by orthology)

Regulation collected from pathway and interaction resources:
- Anxa1 activates [this gene product] [CellChatDB, CellPhoneDB, CellTalkDB, Fantom5, Guide2Pharma, ICELLNET, Ramilowski2015, SIGNOR, SPIKE, STRING, connectomeDB2020, iTALK, scConnect; PMID 10882119, 12368905, 12560218, 15187149, 16278303, 23230437, 22610094, 21042851]
- App (Amyloid-beta precursor protein) activates [this gene product] [CellPhoneDB, CellTalkDB, Fantom5, Guide2Pharma, HINT, ICELLNET, Ramilowski2015, STRING, connectomeDB2020, iTALK, scConnect; PMID 11316806, 11160457, 35365641, 11]
- A1EC83 acts on [this gene product] [CellPhoneDB, Cellinker, ICELLNET; PMID 29637711, 22633458]
- A6I3C7 activates [this gene product] [CellTalkDB, Fantom5, Guide2Pharma, HPMR, HPRD, Ramilowski2015, SIGNOR, Wang, connectomeDB2020, iTALK, scConnect; PMID 11015447]
- Fam3d acts on [this gene product] [connectomeDB2020; PMID 29853563]
- Signalling regulators without a cited paper, each acts on [this gene product]: Tafa5 [CellPhoneDB]
- A0A0G2JSI8 regulates transcription of [this gene product] [HTRIdb; PMID 20610535]

Target: Fpr2
Identifier: A0A8I6AM80